Organism: [Clostridium] ultunense Esp. Proteins placed by automatic annotation (unreviewed entries).

Sub-pathway: D-fructose 6-phosphate from N-acetylneuraminate
Step 5 of 5: glucosamine-6-phosphate deaminase (EC 3.5.99.6). Genes: nagBA (CUESP1_2535, M1Z4Z7)
  alpha-D-glucosamine 6-phosphate + H2O = beta-D-fructose 6-phosphate + NH4(+) [RHEA:12172]

Pathway: N-acetylneuraminate degradation (amino-sugar metabolism) in [Clostridium] ultunense Esp.
